Acetoin degradation in Salinibacillus kushneri

Class: Ketone degradation. Proteins placed by automatic annotation (unreviewed entries).

Other members. Genes: SAMN05421676_1185 (A0A1I0JE67)
